Prion disease - Crocuta crocuta (spotted hyena)
KEGG pathway ccru05020
Organism: Crocuta crocuta (spotted hyena) (Eukaryotes > Animals > Mammals > Carnivora)
The steps and any description are KEGG's general ones. This genome's genes are matched to them by orthology.
Only part of this genome's gene assignments is listed here.
Class: Human Diseases > Neurodegenerative disease

Interactions and regulation (reference wiring, genes placed by orthology)
- PRNP changes state to PRNP.
- PRNP binds NCAM2/NCAM1 and LAMC1.
- PRNP activates FYN.
- PRNP indirectly activates SOD1.
- PRNP indirectly inhibits BAX.
- 3',5'-Cyclic AMP activates PRKACA/PRKACB.
- PRNP binds HSPA5.
- Calcium cation activates PPP3CA group (PPP3CA, PPP3CC, PPP3CB, PPP3R2, PPP3R1).
- PPP3CA group activates BAD by dephosphorylation.
- PRNP inhibits HSPA5.
- PRNP indirectly activates RYR1/RYR2/RYR3 and ITPR1/ITPR2.
- HSPA5 inhibits EIF2AK3.
- EIF2AK3 activates EIF2S1.
- EIF2S1 activates ATF4.
- ATF4 induces expression of DDIT3.
- 144236051 [CASP12] activates CASP3.
- PRNP inhibits CACNA1B group (CACNA1B, CACNA1C, CACNA1D, CACNA1F, CACNA1S).
- PRNP inhibits the complex of PSMA6 group (PSMA6, PSMA2, PSMA4, PSMA7, PSMA8, PSMA5, PSMA1, PSMA3, PSMB6, PSMB3, PSMB2, PSMB5, PSMB1, PSMB4) + PSMC4 group (PSMC4, PSMC6, PSMC3, PSMD2, PSMD1, PSMD3, PSMD12, PSMD11, PSMD6, PSMD7, PSMD13, PSMD4, PSMD14, PSMD8, ADRM1, SEM1).
- APAF1 activates CASP9.
- CASP9 activates CASP3.
- PRNP changes state to PRNP.
- PRNP changes state to PRNP.
- PRNP indirectly activates NOTCH1.
- PRNP activates CAV1/CAV2/CAV3.
- CAV1/CAV2/CAV3 activates FYN.
- FYN activates PIK3CB group (PIK3CB, PIK3CD, PIK3CA, PIK3R3, PIK3R1, PIK3R2).
- PIK3CB group activates PRKCD.
- PRKCD activates the complex of CYBB + CYBA + NCF2 + RAC1/RAC2.
- The complex of CYBB + CYBA + NCF2 + RAC1/RAC2 activates MAPK1/MAPK3.
- The complex of CYBB + CYBA + NCF2 + RAC1/RAC2 activates Hydrogen peroxide/Superoxide.
- MAPK1/MAPK3 activates CREB1 group (CREB1, ATF4, CREB3L3, CREB3, CREB3L4, CREB3L1, CREB3L2, CREB5, ATF6B).
- PRNP activates GSK3B and CSNK2B/144224719 [CSNK2B].
- CSNK2B/144224719 [CSNK2B] inhibits KIF5A group (KIF5A, KIF5C, KIF5B, KLC3, KLC4, KLC2, KLC1) by phosphorylation.
- GSK3B inhibits KIF5A group by phosphorylation.

Genes
- SDHB (144241319): succinate dehydrogenase (ubiquinone) iron-sulfur subunit [K00235; EC 1.3.5.1]
- SDHC (144228252): succinate dehydrogenase (ubiquinone) cytochrome b560 subunit [K00236]
- 144243713: succinate dehydrogenase (ubiquinone) membrane anchor subunit [K00237]
- SDHD (144245144): succinate dehydrogenase (ubiquinone) membrane anchor subunit [K00237]
- CYC1 (144226644): ubiquinol-cytochrome c reductase cytochrome c1 subunit [K00413]
- UQCRC1 (144242264): ubiquinol-cytochrome c reductase core subunit 1 [K00414]
- UQCRC2 (144228620): ubiquinol-cytochrome c reductase core subunit 2 [K00415]
- UQCRH (144221587): ubiquinol-cytochrome c reductase subunit 6 [K00416]
- UQCRQ (144235183): ubiquinol-cytochrome c reductase subunit 8 [K00418]
- UQCR10 (144229542): ubiquinol-cytochrome c reductase subunit 9 [K00419]
- UQCR11 (144228761): ubiquinol-cytochrome c reductase subunit 10 [K00420]
- PIK3CB (144225483): phosphatidylinositol-4,5-bisphosphate 3-kinase catalytic subunit alpha/beta/delta [K00922; EC 2.7.1.153]
- PIK3CD (144231399): phosphatidylinositol-4,5-bisphosphate 3-kinase catalytic subunit alpha/beta/delta [K00922; EC 2.7.1.153]
- PIK3CA (144236923): phosphatidylinositol-4,5-bisphosphate 3-kinase catalytic subunit alpha/beta/delta [K00922; EC 2.7.1.153]
- APAF1 (144238436): apoptotic protease-activating factor [K02084]
- ATP5PB (144244840): F-type H+-transporting ATPase subunit b [K02127]
- ATP5MC3 (144220802): F-type H+-transporting ATPase subunit c [K02128]
- ATP5MC2 (144222814): F-type H+-transporting ATPase subunit c [K02128]
- ATP5MC1 (144242044): F-type H+-transporting ATPase subunit c [K02128]
- ATP5F1A (144242676): F-type H+-transporting ATPase subunit alpha [K02132]
- ATP5F1B (144226193): F-type H+-transporting ATPase subunit beta [K02133; EC 7.1.2.2]
- ATP5F1D (144228709): F-type H+-transporting ATPase subunit delta [K02134]
- ATP5F1E (144243280): F-type H+-transporting ATPase subunit epsilon [K02135]
- ATP5F1C (144227005): F-type H+-transporting ATPase subunit gamma [K02136]
- ATP5PO (144232634): F-type H+-transporting ATPase subunit O [K02137]
- 144240139: F-type H+-transporting ATPase subunit O [K02137]
- ATP5PD (144223480): F-type H+-transporting ATPase subunit d [K02138]
- BAD (144227929): Bcl-2-antagonist of cell death [K02158]
- BAX (144217673): apoptosis regulator BAX [K02159]
- CASP3 (144229922): caspase 3 [K02187; EC 3.4.22.56]
- 144225243: cytochrome c oxidase subunit 1 [K02256; EC 7.1.1.9]
- COX4I1 (144223379): cytochrome c oxidase subunit 4 [K02263]
- COX4I2 (144235803): cytochrome c oxidase subunit 4 [K02263]
- COX5A (144216273): cytochrome c oxidase subunit 5a [K02264]
- COX5B (144219267): cytochrome c oxidase subunit 5b [K02265]
- COX6A1 (144233182): cytochrome c oxidase subunit 6a [K02266]
- COX6A2 (144242913): cytochrome c oxidase subunit 6a [K02266]
- COX6B2 (144225657): cytochrome c oxidase subunit 6b [K02267]
- COX6B1 (144239678): cytochrome c oxidase subunit 6b [K02267]
- COX6C (144218313): cytochrome c oxidase subunit 6c [K02268]
- COX7A2 (144236621): cytochrome c oxidase subunit 7a [K02270]
- COX7A2L (144239395): cytochrome c oxidase subunit 7a [K02270]
- COX7A1 (144239680): cytochrome c oxidase subunit 7a [K02270]
- COX7B2 (144226341): cytochrome c oxidase subunit 7b [K02271]
- COX7B (144238885): cytochrome c oxidase subunit 7b [K02271]
- COX7C (144237323): cytochrome c oxidase subunit 7c [K02272]
- COX8A (144227915): cytochrome c oxidase subunit 8 [K02273]
- NOTCH1 (144222600): Notch 1 [K02599]
- PIK3R3 (144221580): phosphoinositide-3-kinase regulatory subunit alpha/beta/delta [K02649]
- PIK3R1 (144239466): phosphoinositide-3-kinase regulatory subunit alpha/beta/delta [K02649]
- PIK3R2 (144242202): phosphoinositide-3-kinase regulatory subunit alpha/beta/delta [K02649]
- PSMA1 (144229160): 20S proteasome subunit alpha 6 [K02725; EC 3.4.25.1]
- PSMA2 (144245768): 20S proteasome subunit alpha 2 [K02726; EC 3.4.25.1]
- PSMA3 (144235164): 20S proteasome subunit alpha 7 [K02727; EC 3.4.25.1]
- PSMA4 (144240111): 20S proteasome subunit alpha 3 [K02728; EC 3.4.25.1]
- PSMA5 (144232739): 20S proteasome subunit alpha 5 [K02729; EC 3.4.25.1]
- PSMA6 (144235645): 20S proteasome subunit alpha 1 [K02730; EC 3.4.25.1]
- PSMA7 (144225611): 20S proteasome subunit alpha 4 [K02731; EC 3.4.25.1]
- PSMA8 (144243098): 20S proteasome subunit alpha 4 [K02731; EC 3.4.25.1]
- PSMB1 (144226084): 20S proteasome subunit beta 6 [K02732; EC 3.4.25.1]
- PSMB2 (144222641): 20S proteasome subunit beta 4 [K02734; EC 3.4.25.1]
- PSMB3 (144244080): 20S proteasome subunit beta 3 [K02735; EC 3.4.25.1]
- PSMB4 (144238711): 20S proteasome subunit beta 7 [K02736; EC 3.4.25.1]
- PSMB5 (144236722): 20S proteasome subunit beta 5 [K02737; EC 3.4.25.1]
- PSMB6 (144217099): 20S proteasome subunit beta 1 [K02738; EC 3.4.25.1]
- PSMD2 (144223626): 26S proteasome regulatory subunit N1 [K03028]
- PSMD4 (144238689): 26S proteasome regulatory subunit N10 [K03029]
- PSMD14 (144229049): 26S proteasome regulatory subunit N11 [K03030]
- PSMD8 (144239728): 26S proteasome regulatory subunit N12 [K03031]
- PSMD1 (144226620): 26S proteasome regulatory subunit N2 [K03032]
- PSMD3 (144244024): 26S proteasome regulatory subunit N3 [K03033]
- PSMD12 (144245034): 26S proteasome regulatory subunit N5 [K03035]
- PSMD11 (144219595): 26S proteasome regulatory subunit N6 [K03036]
- PSMD6 (144228441): 26S proteasome regulatory subunit N7 [K03037]
- PSMD7 (144224596): 26S proteasome regulatory subunit N8 [K03038]
- PSMD13 (144222430): 26S proteasome regulatory subunit N9 [K03039]
- PSMC4 (144239693): 26S proteasome regulatory subunit 6B [K03063]
- PSMC6 (144234799): 26S proteasome regulatory subunit T4 [K03064]
- PSMC3 (144234143): 26S proteasome regulatory subunit T5 [K03065]
- GSK3B (144242007): glycogen synthase kinase 3 beta [K03083; EC 2.7.11.26]
- 144224719: casein kinase II subunit beta [K03115]
- CSNK2B (144228974): casein kinase II subunit beta [K03115]
- TNF (144228961): tumor necrosis factor superfamily, member 2 [K03156]
- EIF2S1 (144234027): translation initiation factor 2 subunit 1 [K03237]
- HSPA8 (144230723): heat shock cognate 71 kDa protein [K03283]
- NDUFS1 (144236544): NADH dehydrogenase (ubiquinone) Fe-S protein 1 [K03934; EC 7.1.1.2]
- NDUFS2 (144228210): NADH dehydrogenase (ubiquinone) Fe-S protein 2 [K03935; EC 7.1.1.2]
- NDUFS3 (144234138): NADH dehydrogenase (ubiquinone) Fe-S protein 3 [K03936; EC 7.1.1.2]
- NDUFS4 (144222017): NADH dehydrogenase (ubiquinone) Fe-S protein 4 [K03937]
- NDUFS5 (144222631): NADH dehydrogenase (ubiquinone) Fe-S protein 5 [K03938]
- NDUFS6 (144219413): NADH dehydrogenase (ubiquinone) Fe-S protein 6 [K03939]
- NDUFS8 (144233569): NADH dehydrogenase (ubiquinone) Fe-S protein 8 [K03941; EC 7.1.1.2]
- NDUFV1 (144237720): NADH dehydrogenase (ubiquinone) flavoprotein 1 [K03942; EC 7.1.1.2]
- NDUFV2 (144243186): NADH dehydrogenase (ubiquinone) flavoprotein 2 [K03943; EC 7.1.1.2]
- NDUFA2 (144235261): NADH dehydrogenase (ubiquinone) 1 alpha subcomplex subunit 2 [K03946]
- NDUFA3 (144225797): NADH dehydrogenase (ubiquinone) 1 alpha subcomplex subunit 3 [K03947]
- NDUFA5 (144239243): NADH dehydrogenase (ubiquinone) 1 alpha subcomplex subunit 5 [K03949]
- NDUFA8 (144236130): NADH dehydrogenase (ubiquinone) 1 alpha subcomplex subunit 8 [K03952]
- NDUFA9 (144227515): NADH dehydrogenase (ubiquinone) 1 alpha subcomplex subunit 9 [K03953]
- NDUFA10 (144226076): NADH dehydrogenase (ubiquinone) 1 alpha subcomplex subunit 10 [K03954]
- NDUFAB1 (144228601): NADH dehydrogenase (ubiquinone) 1 alpha/beta subcomplex 1, acyl-carrier protein [K03955]
- NDUFB2 (144245723): NADH dehydrogenase (ubiquinone) 1 beta subcomplex subunit 2 [K03958]
- NDUFB3 (144217893): NADH dehydrogenase (ubiquinone) 1 beta subcomplex subunit 3 [K03959]
- NDUFB5 (144236917): NADH dehydrogenase (ubiquinone) 1 beta subcomplex subunit 5 [K03961]
- NDUFB8 (144218447): NADH dehydrogenase (ubiquinone) 1 beta subcomplex subunit 8 [K03964]
- NDUFB9 (144231754): NADH dehydrogenase (ubiquinone) 1 beta subcomplex subunit 9 [K03965]
- NDUFB10 (144230357): NADH dehydrogenase (ubiquinone) 1 beta subcomplex subunit 10 [K03966]
- NDUFC1 (144224863): NADH dehydrogenase (ubiquinone) 1 subunit C1 [K03967]
- NDUFC2 (144234273): NADH dehydrogenase (ubiquinone) 1 subunit C2 [K03968]
- C1QA (144241170): complement C1q subcomponent subunit A [K03986]
- C1QB (144241194): complement C1q subcomponent subunit B [K03987]
- C5 (144236197): complement component 5 [K03994]
- C6 (144231039): complement component 6 [K03995]
- C7 (144231061): complement component 7 [K03996]
- C8A (144232408): complement component 8 subunit alpha [K03997]
- C8B (144232406): complement component 8 subunit beta [K03998]
- C8G (144237370): complement component 8 subunit gamma [K03999]
- C9 (144231044): complement component 9 [K04000]
- PRKACA (144232647): protein kinase A [K04345; EC 2.7.11.11]
- PRKACB (144237388): protein kinase A [K04345; EC 2.7.11.11]
- PPP3CA (144224658): serine/threonine-protein phosphatase 2B catalytic subunit [K04348; EC 3.1.3.16]
- PPP3CC (144233618): serine/threonine-protein phosphatase 2B catalytic subunit [K04348; EC 3.1.3.16]
- PPP3CB (144243594): serine/threonine-protein phosphatase 2B catalytic subunit [K04348; EC 3.1.3.16]
- MAPK1 (144216498): mitogen-activated protein kinase 1/3 [K04371; EC 2.7.11.24]
- MAPK3 (144228564): mitogen-activated protein kinase 1/3 [K04371; EC 2.7.11.24]
- ATF4 (144226517): cyclic AMP-dependent transcription factor ATF-4 [K04374]
- RAC1 (144227158): Ras-related C3 botulinum toxin substrate 1 [K04392]
- CASP9 (144241275): caspase 9 [K04399; EC 3.4.22.62]
- MAPK9 (144216810): mitogen-activated protein kinase 8/9/10 (c-Jun N-terminal kinase) [K04440; EC 2.7.11.24]
- MAPK8 (144217028): mitogen-activated protein kinase 8/9/10 (c-Jun N-terminal kinase) [K04440; EC 2.7.11.24]
- MAPK10 (144232328): mitogen-activated protein kinase 8/9/10 (c-Jun N-terminal kinase) [K04440; EC 2.7.11.24]
- MAPK13 (144224078): p38 MAP kinase [K04441; EC 2.7.11.24]
- MAPK14 (144224079): p38 MAP kinase [K04441; EC 2.7.11.24]
- MAPK11 (144226432): p38 MAP kinase [K04441; EC 2.7.11.24]
- MAPK12 (144226613): p38 MAP kinase [K04441; EC 2.7.11.24]
- DDIT3 (144226213): DNA damage-inducible transcript 3 [K04452]
- IL1B (144239426): interleukin 1 beta [K04519]
- SOD1 (144228390): superoxide dismutase, Cu-Zn family [K04565; EC 1.15.1.1]
- 144236051: caspase 12 [K04741; EC 3.4.22.-]
- CACNA1B (144237815): voltage-dependent calcium channel N type alpha-1B [K04849]
- CACNA1C (144227550): voltage-dependent calcium channel L type alpha-1C [K04850]
- CACNA1D (144219454): voltage-dependent calcium channel L type alpha-1D [K04851]
- CACNA1F (144222480): voltage-dependent calcium channel L type alpha-1F [K04853]
- CACNA1S (144238329): voltage-dependent calcium channel L type alpha-1S [K04857]
- ITPR1 (144231304): inositol 1,4,5-triphosphate receptor type 1 [K04958]
- ITPR2 (144240273): inositol 1,4,5-triphosphate receptor type 2 [K04959]
- RYR1 (144239561): ryanodine receptor 1 [K04961]
- RYR2 (144221279): ryanodine receptor 2 [K04962]
- RYR3 (144237923): ryanodine receptor 3 [K04963]
- GRIN1 (144237839): glutamate receptor ionotropic, NMDA 1 [K05208]
- GRIN2A (144239245): glutamate receptor ionotropic, NMDA 2A [K05209]
- GRIN2C (144224984): glutamate receptor ionotropic, NMDA 2C [K05211]
- GRIN2D (144217561): glutamate receptor ionotropic, NMDA 2D [K05212]
- GRIN3B (144228702): glutamate receptor ionotropic, NMDA 3B [K05214]
- IL6 (144226285): interleukin 6 [K05405]
- PRNP (144233883): prion protein [K05634]
- LAMC1 (144230886): laminin, gamma 1 [K05635]
- FYN (144244607): tyrosine-protein kinase Fyn [K05703; EC 2.7.10.2]
- VDAC1 (144235190): voltage-dependent anion channel protein 1 [K05862]
- SLC25A5 (144222559): solute carrier family 25 (mitochondrial adenine nucleotide translocator), member 4/5/6/31 [K05863]
- SLC25A6 (144223940): solute carrier family 25 (mitochondrial adenine nucleotide translocator), member 4/5/6/31 [K05863]
- SLC25A4 (144230027): solute carrier family 25 (mitochondrial adenine nucleotide translocator), member 4/5/6/31 [K05863]
- SLC25A31 (144234450): solute carrier family 25 (mitochondrial adenine nucleotide translocator), member 4/5/6/31 [K05863]
- CREB1 (144237512): cyclic AMP-responsive element-binding protein 1 [K05870]
- PRKCD (144219509): novel protein kinase C delta type [K06068; EC 2.7.11.13]
- PPP3R2 (144221751): serine/threonine-protein phosphatase 2B regulatory subunit [K06268]
- PPP3R1 (144233458): serine/threonine-protein phosphatase 2B regulatory subunit [K06268]
- CAV1 (144224939): caveolin 1 [K06278]
- NCAM2 (144225305): neural cell adhesion molecule [K06491]
- NCAM1 (144245152): neural cell adhesion molecule [K06491]
- ADRM1 (144225608): 26S proteasome regulatory subunit N13 [K06691]
- 144238280: tubulin alpha-1C chain-like [K07374]
- TUBB4A (144220238): tubulin beta [K07375]
- TUBB3 (144223415): tubulin beta [K07375]
- TUBB (144224116): tubulin beta [K07375]
- TUBB2A (144236406): tubulin beta [K07375]
- TUBB4B (144237827): tubulin beta [K07375]
- TUBB6 (144243142): tubulin beta [K07375]
- TUBB1 (144243274): tubulin beta [K07375]
- RAC2 (144229951): Ras-related C3 botulinum toxin substrate 2 [K07860]
- CYBA (144223390): cytochrome b-245, alpha polypeptide [K08009]
- NCF2 (144230954): neutrophil cytosolic factor 2 [K08010]
- EIF2AK3 (144233677): eukaryotic translation initiation factor 2-alpha kinase 3 [K08860; EC 2.7.11.1]
- CREB5 (144240982): cyclic AMP-responsive element-binding protein 5 [K09047]
- CREB3L3 (144216861): cyclic AMP-responsive element-binding protein 3 [K09048]
- CREB3 (144225070): cyclic AMP-responsive element-binding protein 3 [K09048]
- CREB3L4 (144231608): cyclic AMP-responsive element-binding protein 3 [K09048]
- CREB3L1 (144234170): cyclic AMP-responsive element-binding protein 3 [K09048]
- CREB3L2 (144245689): cyclic AMP-responsive element-binding protein 3 [K09048]
- ATF6B (144229006): cyclic AMP-dependent transcription factor ATF-6 beta [K09049]
- HSPA5 (144234884): endoplasmic reticulum chaperone BiP [K09490; EC 5.6.1.10]
- KIF5A (144226216): kinesin family member 5 (plus-end-directed kinesin ATPase) [K10396; EC 5.6.1.3]
- KIF5C (144234474): kinesin family member 5 (plus-end-directed kinesin ATPase) [K10396; EC 5.6.1.3]
- KIF5B (144238047): kinesin family member 5 (plus-end-directed kinesin ATPase) [K10396; EC 5.6.1.3]
- KLC3 (144217495): kinesin light chain [K10407]
- KLC4 (144232181): kinesin light chain [K10407]
- KLC2 (144237691): kinesin light chain [K10407]
- KLC1 (144241852): kinesin light chain [K10407]
- SEM1 (144232520): 26 proteasome complex subunit DSS1 [K10881]
- NDUFB11 (144230675): NADH dehydrogenase (ubiquinone) 1 beta subcomplex subunit 11 [K11351]
- NDUFA12 (144238371): NADH dehydrogenase (ubiquinone) 1 alpha subcomplex subunit 12 [K11352]
- NDUFA13 (144242262): NADH dehydrogenase (ubiquinone) 1 alpha subcomplex subunit 13 [K11353]
- CCL5 (144219659): C-C motif chemokine 5 [K12499]
- CAV2 (144224934): caveolin 2 [K12958]
- CAV3 (144221130): caveolin 3 [K12959]
- VDAC2 (144243542): voltage-dependent anion channel protein 2 [K15040]
- VDAC3 (144239116): voltage-dependent anion channel protein 3 [K15041]
- MCU (144243521): calcium uniporter protein, mitochondrial [K20858]
- CYBB (144232356): NADPH oxidase 2 [K21421; EC 1.-.-.-]
